Organism: Erigeron canadensis
Source: MapMan bin assignment (PLAZA 5.0)

Genes assigned to this bin (1):
- ECA236G4406

MapMan bin: Photosynthesis > photophosphorylation > photosystem II > photosynthetic acclimation > non-photochemical quenching (NPQ) > qH-type antenna quenching > NPQ-regulatory lipocalin (LCNP)
Identifier: 1.1.1.5.3.2.1
Parent bin: Photosynthesis > photophosphorylation > photosystem II > photosynthetic acclimation > non-photochemical quenching (NPQ) > qH-type antenna quenching
